Pathway: Fructose and mannose metabolism - Coturnix japonica (Japanese quail)
KEGG pathway cjo00051
Organism: Coturnix japonica (Japanese quail) (Eukaryotes > Animals > Birds > Galliformes)
Genes are placed on KEGG's reference pathway by orthology. The organism may not use every step.
Class: Metabolism > Carbohydrate metabolism

GDP-Man biosynthesis, Man => GDP-Man (module M01015, complete in this genome)
(1) D-Mannose => D-Mannose 6-phosphate. ATP + D-Mannose <=> ADP + D-Mannose 6-phosphate (R01326, EC 2.7.1.1). Catalysed by hexokinase: HK1 (107315732), 107315745, 107323647, HK3 (107320403).
(2) D-Mannose 6-phosphate <=> D-Mannose 1-phosphate (R01818, EC 5.4.2.8). Catalysed by phosphomannomutase: PMM1 (107313164), PMM2 (107320836).
(3) D-Mannose 1-phosphate => GDP-mannose. GTP + D-Mannose 1-phosphate <=> Diphosphate + GDP-mannose (R00885, EC 2.7.7.13). Catalysed by mannose-1-phosphate guanylyltransferase: GMPPA (107317010), GMPPB (107319589).

GDP-L-Fuc biosynthesis, GDP-Man => GDP-L-Fuc (module M01016, complete in this genome)
(1) GDP-mannose => GDP-4-dehydro-6-deoxy-D-mannose. GDP-mannose <=> GDP-4-dehydro-6-deoxy-D-mannose + H2O (R00888, EC 4.2.1.47). Catalysed by GDPmannose 4,6-dehydratase: GMDS (107309572).
(2) GDP-4-dehydro-6-deoxy-D-mannose => GDP-L-fucose. GDP-L-fucose + NADP+ <=> GDP-4-dehydro-6-deoxy-D-mannose + NADPH + H+ (R05692, EC 1.1.1.271). Catalysed by GDP-L-fucose synthase: GFUS (107310631).

Further reactions
* D-Fructose 6-phosphate <=> D-Mannose 6-phosphate. D-Mannose 6-phosphate <=> D-Fructose 6-phosphate (R00772, EC 5.3.1.8). Catalysed by mannose-6-phosphate isomerase: MPI (107318569).
* D-Fructose => D-Fructose 6-phosphate. ATP + D-Fructose <=> ADP + D-Fructose 6-phosphate (R00760, EC 2.7.1.1). Catalysed by hexokinase: HK1, 107315745, 107323647, HK3.
* D-Fructose 6-phosphate => D-Fructose 1,6-bisphosphate. ATP + D-Fructose 6-phosphate <=> ADP + D-Fructose 1,6-bisphosphate (R00756, EC 2.7.1.11). Catalysed by 6-phosphofructokinase 1: PFKM (107306951), PFKP (107308908), PFKL (107317905).
* D-Fructose 1,6-bisphosphate => D-Fructose 6-phosphate. D-Fructose 1,6-bisphosphate + H2O <=> D-Fructose 6-phosphate + Orthophosphate (R00762, EC 3.1.3.11). Catalysed by fructose-1,6-bisphosphatase I: FBP1 (107306278), 107306279.
* D-Fructose 1,6-bisphosphate <=> D-Glyceraldehyde 3-phosphate. D-Fructose 1,6-bisphosphate <=> Glycerone phosphate + D-Glyceraldehyde 3-phosphate (R01068, EC 4.1.2.13). Catalysed by fructose-bisphosphate aldolase, class I: 107307251, ALDOB (107306557), ALDOC (107322670).
* D-Glyceraldehyde 3-phosphate <=> Glycerone phosphate (R01015, EC 5.3.1.1). Catalysed by triosephosphate isomerase (TIM): TPI1 (107318664).
* beta-D-Fructose 2,6-bisphosphate => D-Fructose 6-phosphate. beta-D-Fructose 2,6-bisphosphate + H2O <=> D-Fructose 6-phosphate + Orthophosphate (R00763, EC 3.1.3.46). Catalysed by 6-phosphofructo-2-kinase / fructose-2,6-biphosphatase 3: PFKFB3 (107314509); fructose-2,6-bisphosphatase: TIGAR (107317994); 6-phosphofructo-2-kinase / fructose-2,6-biphosphatase 2: PFKFB2 (107324777); 6-phosphofructo-2-kinase / fructose-2,6-biphosphatase 4: 107319562.
* D-Fructose => D-Fructose 1-phosphate. ATP + D-Fructose <=> ADP + D-Fructose 1-phosphate (R00866, EC 2.7.1.3). Catalysed by ketohexokinase: KHK (107312319).
* D-Fructose 1-phosphate <=> Glycerone phosphate + D-Glyceraldehyde (R02568, EC 4.1.2.13). Catalysed by fructose-bisphosphate aldolase, class I: 107307251, ALDOB, ALDOC.
* D-Glyceraldehyde => D-Glyceraldehyde 3-phosphate. ATP + D-Glyceraldehyde <=> ADP + D-Glyceraldehyde 3-phosphate (R01059, EC 2.7.1.28). Catalysed by triose/dihydroxyacetone kinase / FAD-AMP lyase (cyclizing): TKFC (107314198).
* beta-D-Fructose 2,6-bisphosphate => beta-D-Fructose 6-phosphate. beta-D-Fructose 2,6-bisphosphate + H2O <=> beta-D-Fructose 6-phosphate + Orthophosphate (R02731, EC 3.1.3.46). Catalysed by 6-phosphofructo-2-kinase / fructose-2,6-biphosphatase 3: PFKFB3; fructose-2,6-bisphosphatase: TIGAR.
* D-Sorbitol <=> D-Fructose. D-Sorbitol + NAD+ <=> D-Fructose + NADH + H+ (R00875, EC 1.1.1.14). Catalysed by L-iditol 2-dehydrogenase: SORD (107318482).
* D-Sorbitol <=> alpha-D-Glucose. D-Sorbitol + NADP+ <=> alpha-D-Glucose + NADPH + H+ (R01787, EC 1.1.1.21). Catalysed by aldehyde reductase: 107314935, 107314940, 107314963.
* L-Fucose => L-Fucose 1-phosphate. ATP + L-Fucose <=> ADP + L-Fucose 1-phosphate (R03161, EC 2.7.1.52). Catalysed by fucokinase: FCSK (107319068).
* L-Fucose 1-phosphate <=> GDP-L-fucose. GTP + L-Fucose 1-phosphate <=> Diphosphate + GDP-L-fucose (R01951, EC 2.7.7.30). Catalysed by fucose-1-phosphate guanylyltransferase: FPGT (107317799).

Modules complete in this genome
* GDP-L-Fuc biosynthesis, GDP-Man => GDP-L-Fuc (M01016)
* GDP-Man biosynthesis, Man => GDP-Man (M01015)
* GDP-Man biosynthesis, Fru-6P => GDP-Man (M01000)
